Pathway: Lipoic acid metabolism - Penicillium psychrofluorescens
KEGG pathway ppsf00785
Organism: Penicillium psychrofluorescens (Eukaryotes > Fungi > Ascomycetes > Eurotiomycetes)
Projected from a reference pathway through KEGG orthologs, so not all of it need apply to this organism.
Only part of this genome's gene assignments is listed here.
Class: Metabolism > Metabolism of cofactors and vitamins

[Pyruvate oxidation, pyruvate => acetyl-CoA (module M00307, complete in this genome)]
1) Pyruvate + Thiamin diphosphate => 2-(alpha-Hydroxyethyl)thiamine diphosphate. Pyruvate + Thiamin diphosphate <=> 2-(alpha-Hydroxyethyl)thiamine diphosphate + CO2 (R00014, EC 1.2.4.1). Catalysed by pyruvate dehydrogenase E1 component subunit alpha: PFLUO_LOCUS2562 (300788189), PFLUO_LOCUS4654 (300790513); pyruvate dehydrogenase E1 component subunit beta: PFLUO_LOCUS863 (300794929).
2) 2-(alpha-Hydroxyethyl)thiamine diphosphate + Enzyme N6-(lipoyl)lysine <=> [Dihydrolipoyllysine-residue acetyltransferase] S-acetyldihydrolipoyllysine + Thiamin diphosphate (R03270, EC 1.2.4.1). Catalysed by pyruvate dehydrogenase E1 component subunit alpha: PFLUO_LOCUS2562, PFLUO_LOCUS4654; pyruvate dehydrogenase E1 component subunit beta: PFLUO_LOCUS863.
3) [Dihydrolipoyllysine-residue acetyltransferase] S-acetyldihydrolipoyllysine => Acetyl-CoA + Enzyme N6-(dihydrolipoyl)lysine. Acetyl-CoA + Enzyme N6-(dihydrolipoyl)lysine <=> CoA + [Dihydrolipoyllysine-residue acetyltransferase] S-acetyldihydrolipoyllysine (R02569, EC 2.3.1.12). Catalysed by pyruvate dehydrogenase E2 component (dihydrolipoyllysine-residue acetyltransferase): PFLUO_LOCUS8338 (300794605).
  Alternative to steps 1-3: Pyruvate => Acetyl-CoA. Pyruvate + CoA + NAD+ <=> Acetyl-CoA + CO2 + NADH + H+ (R00209, EC 1.2.1.104). Catalysed by pyruvate dehydrogenase E1 component subunit alpha: PFLUO_LOCUS2562, PFLUO_LOCUS4654; pyruvate dehydrogenase E1 component subunit beta: PFLUO_LOCUS863; dihydrolipoyl dehydrogenase: PFLUO_LOCUS486 (300790741); pyruvate dehydrogenase E2 component (dihydrolipoyllysine-residue acetyltransferase): PFLUO_LOCUS8338.
4) Enzyme N6-(dihydrolipoyl)lysine <=> Enzyme N6-(lipoyl)lysine. Enzyme N6-(dihydrolipoyl)lysine + NAD+ <=> Enzyme N6-(lipoyl)lysine + NADH + H+ (R07618, EC 1.8.1.4). Catalysed by dihydrolipoyl dehydrogenase: PFLUO_LOCUS486.

[Lipoic acid biosynthesis, eukaryotes, octanoyl-ACP => dihydrolipoyl-H (module M00882, complete in this genome)]
1) Octanoyl-[acp] => [Glycine cleavage system H]-N6-octanoyl-L-lysine. Octanoyl-[acp] + Glycine cleavage system H <=> [Glycine cleavage system H]-N6-octanoyl-L-lysine + Acyl-carrier protein (R12428, EC 2.3.1.181). Catalysed by lipoyl(octanoyl) transferase 2: PFLUO_LOCUS685 (300792951).
2) [Glycine cleavage system H]-N6-octanoyl-L-lysine => Dihydrolipoylprotein. [Glycine cleavage system H]-N6-octanoyl-L-lysine + [Fe-S] cluster scaffold protein carrying a [4Fe-4S]2+ cluster + 2 S-Adenosyl-L-methionine + 2 Reduced [2Fe-2S] ferredoxin + 8 H+ <=> Dihydrolipoylprotein + [Fe-S] cluster scaffold protein + 2 Hydrogen sulfide + 4 Fe2+ + 2 L-Methionine + 2 5'-Deoxyadenosine + 2 Oxidized [2Fe-2S] ferredoxin (R12424, EC 2.8.1.8). Catalysed by lipoyl synthase: PFLUO_LOCUS698 (300793095).

[Glycine cleavage system (module M00621, partly present)]
1) Glycine + Lipoylprotein => [Protein]-S8-aminomethyldihydrolipoyllysine + CO2. Reaction R03425.
2) [Protein]-S8-aminomethyldihydrolipoyllysine + Tetrahydrofolate <=> Dihydrolipoylprotein + 5,10-Methylenetetrahydrofolate + Ammonia (R04125, EC 2.1.2.10). Catalysed by glycine cleavage system T protein (aminomethyltransferase): PFLUO_LOCUS5250 (300791175).
3) Dihydrolipoylprotein <=> Lipoylprotein. Dihydrolipoylprotein + NAD+ <=> Lipoylprotein + NADH + H+ (R03815, EC 1.8.1.4). Catalysed by dihydrolipoyl dehydrogenase: PFLUO_LOCUS486.
4) From the substrate of step 2: Glycine + Tetrahydrofolate => Ammonia + 5,10-Methylenetetrahydrofolate. Glycine + Tetrahydrofolate + NAD+ <=> 5,10-Methylenetetrahydrofolate + Ammonia + CO2 + NADH + H+ (R01221, EC 1.4.1.27). Catalysed by dihydrolipoyl dehydrogenase: PFLUO_LOCUS486; glycine cleavage system T protein (aminomethyltransferase): PFLUO_LOCUS5250; glycine cleavage system H protein: PFLUO_LOCUS5376 (300791314).

[Further reactions]
  [Lipoyl-carrier protein E2]-N6-octanoyl-L-lysine => Enzyme N6-(dihydrolipoyl)lysine. [Lipoyl-carrier protein E2]-N6-octanoyl-L-lysine + [Fe-S] cluster scaffold protein carrying a [4Fe-4S]2+ cluster + 2 S-Adenosyl-L-methionine + 2 Reduced [2Fe-2S] ferredoxin + 8 H+ <=> Enzyme N6-(dihydrolipoyl)lysine + [Fe-S] cluster scaffold protein + 2 Hydrogen sulfide + 4 Fe2+ + 2 L-Methionine + 2 5'-Deoxyadenosine + 2 Oxidized [2Fe-2S] ferredoxin (R12423, EC 2.8.1.8). Catalysed by lipoyl synthase: PFLUO_LOCUS698.
  Links Enzyme N6-(dihydrolipoyl)lysine + 2-Methylpropanoyl-CoA and [Dihydrolipoyllysine-residue (2-methylpropanoyl)transferase] S-(2-methylpropanoyl)dihydrolipoyllysine. 2-Methylpropanoyl-CoA + Enzyme N6-(dihydrolipoyl)lysine <=> CoA + [Dihydrolipoyllysine-residue (2-methylpropanoyl)transferase] S-(2-methylpropanoyl)dihydrolipoyllysine (R02662, EC 2.3.1.168). Catalysed by 2-oxoisovalerate dehydrogenase E2 component (dihydrolipoyl transacylase): PFLUO_LOCUS66 (300792673).
  Links Enzyme N6-(dihydrolipoyl)lysine + (S)-2-Methylbutanoyl-CoA and [Dihydrolipoyllysine-residue (2-methylpropanoyl)transferase] S-(2-methylbutanoyl)dihydrolipoyllysine. (S)-2-Methylbutanoyl-CoA + Enzyme N6-(dihydrolipoyl)lysine <=> CoA + [Dihydrolipoyllysine-residue (2-methylpropanoyl)transferase] S-(2-methylbutanoyl)dihydrolipoyllysine (R03174, EC 2.3.1.168). Catalysed by 2-oxoisovalerate dehydrogenase E2 component (dihydrolipoyl transacylase): PFLUO_LOCUS66.
  Links Enzyme N6-(dihydrolipoyl)lysine + 3-Methylbutanoyl-CoA and [Dihydrolipoyllysine-residue (2-methylpropanoyl)transferase] S-(3-methylbutanoyl)dihydrolipoyllysine. 3-Methylbutanoyl-CoA + Enzyme N6-(dihydrolipoyl)lysine <=> CoA + [Dihydrolipoyllysine-residue (2-methylpropanoyl)transferase] S-(3-methylbutanoyl)dihydrolipoyllysine (R04097, EC 2.3.1.168). Catalysed by 2-oxoisovalerate dehydrogenase E2 component (dihydrolipoyl transacylase): PFLUO_LOCUS66.
  2-Oxoglutarate + Thiamin diphosphate => 3-Carboxy-1-hydroxypropyl-ThPP. 2-Oxoglutarate + Thiamin diphosphate <=> 3-Carboxy-1-hydroxypropyl-ThPP + CO2 (R00621, EC 1.2.4.2). Catalysed by 2-oxoglutarate dehydrogenase E1 component: kgd1 (300795239).
  3-Carboxy-1-hydroxypropyl-ThPP + Enzyme N6-(lipoyl)lysine <=> [Dihydrolipoyllysine-residue succinyltransferase] S-succinyldihydrolipoyllysine + Thiamin diphosphate (R03316, EC 1.2.4.2). Catalysed by 2-oxoglutarate dehydrogenase E1 component: kgd1.
  Links Thiamin diphosphate + 3-Methyl-2-oxobutanoic acid and 2-Methyl-1-hydroxypropyl-ThPP. 3-Methyl-2-oxobutanoic acid + Thiamin diphosphate <=> 2-Methyl-1-hydroxypropyl-ThPP + CO2 (R07599, EC 1.2.4.4). Catalysed by 2-oxoisovalerate dehydrogenase E1 component subunit alpha: PFLUO_LOCUS42 (300790008); 2-oxoisovalerate dehydrogenase E1 component subunit beta: PFLUO_LOCUS4700 (300790565).
  Links 2-Methyl-1-hydroxypropyl-ThPP + Enzyme N6-(lipoyl)lysine and Thiamin diphosphate + [Dihydrolipoyllysine-residue (2-methylpropanoyl)transferase] S-(2-methylpropanoyl)dihydrolipoyllysine. 2-Methyl-1-hydroxypropyl-ThPP + Enzyme N6-(lipoyl)lysine <=> [Dihydrolipoyllysine-residue (2-methylpropanoyl)transferase] S-(2-methylpropanoyl)dihydrolipoyllysine + Thiamin diphosphate (R07600, EC 1.2.4.4). Catalysed by 2-oxoisovalerate dehydrogenase E1 component subunit alpha: PFLUO_LOCUS42; 2-oxoisovalerate dehydrogenase E1 component subunit beta: PFLUO_LOCUS4700.
  Links Thiamin diphosphate + 4-Methyl-2-oxopentanoate and 3-Methyl-1-hydroxybutyl-ThPP. 4-Methyl-2-oxopentanoate + Thiamin diphosphate <=> 3-Methyl-1-hydroxybutyl-ThPP + CO2 (R07601, EC 1.2.4.4). Catalysed by 2-oxoisovalerate dehydrogenase E1 component subunit alpha: PFLUO_LOCUS42; 2-oxoisovalerate dehydrogenase E1 component subunit beta: PFLUO_LOCUS4700.
  Links 3-Methyl-1-hydroxybutyl-ThPP + Enzyme N6-(lipoyl)lysine and Thiamin diphosphate + [Dihydrolipoyllysine-residue (2-methylpropanoyl)transferase] S-(3-methylbutanoyl)dihydrolipoyllysine. 3-Methyl-1-hydroxybutyl-ThPP + Enzyme N6-(lipoyl)lysine <=> [Dihydrolipoyllysine-residue (2-methylpropanoyl)transferase] S-(3-methylbutanoyl)dihydrolipoyllysine + Thiamin diphosphate (R07602, EC 1.2.4.4). Catalysed by 2-oxoisovalerate dehydrogenase E1 component subunit alpha: PFLUO_LOCUS42; 2-oxoisovalerate dehydrogenase E1 component subunit beta: PFLUO_LOCUS4700.
  Links Thiamin diphosphate + (S)-3-Methyl-2-oxopentanoic acid and 2-Methyl-1-hydroxybutyl-ThPP. (S)-3-Methyl-2-oxopentanoic acid + Thiamin diphosphate <=> 2-Methyl-1-hydroxybutyl-ThPP + CO2 (R07603, EC 1.2.4.4). Catalysed by 2-oxoisovalerate dehydrogenase E1 component subunit alpha: PFLUO_LOCUS42; 2-oxoisovalerate dehydrogenase E1 component subunit beta: PFLUO_LOCUS4700.
  Links 2-Methyl-1-hydroxybutyl-ThPP + Enzyme N6-(lipoyl)lysine and Thiamin diphosphate + [Dihydrolipoyllysine-residue (2-methylpropanoyl)transferase] S-(2-methylbutanoyl)dihydrolipoyllysine. 2-Methyl-1-hydroxybutyl-ThPP + Enzyme N6-(lipoyl)lysine <=> [Dihydrolipoyllysine-residue (2-methylpropanoyl)transferase] S-(2-methylbutanoyl)dihydrolipoyllysine + Thiamin diphosphate (R07604, EC 1.2.4.4). Catalysed by 2-oxoisovalerate dehydrogenase E1 component subunit alpha: PFLUO_LOCUS42; 2-oxoisovalerate dehydrogenase E1 component subunit beta: PFLUO_LOCUS4700.
  [Dihydrolipoyllysine-residue succinyltransferase] S-glutaryldihydrolipoyllysine => Enzyme N6-(dihydrolipoyl)lysine + Glutaryl-CoA. Glutaryl-CoA + Enzyme N6-(dihydrolipoyl)lysine <=> CoA + [Dihydrolipoyllysine-residue succinyltransferase] S-glutaryldihydrolipoyllysine (R02571, EC 2.3.1.61). Catalysed by 2-oxoglutarate dehydrogenase E2 component (dihydrolipoamide succinyltransferase): PFLUO_LOCUS839 (300794662).
  [Dihydrolipoyllysine-residue succinyltransferase] S-succinyldihydrolipoyllysine => Succinyl-CoA + Enzyme N6-(dihydrolipoyl)lysine. Succinyl-CoA + Enzyme N6-(dihydrolipoyl)lysine <=> CoA + [Dihydrolipoyllysine-residue succinyltransferase] S-succinyldihydrolipoyllysine (R02570, EC 2.3.1.61). Catalysed by 2-oxoglutarate dehydrogenase E2 component (dihydrolipoamide succinyltransferase): PFLUO_LOCUS839.

[Modules complete in this genome]
  Pyruvate oxidation, pyruvate => acetyl-CoA (M00307)
  Lipoic acid biosynthesis, eukaryotes, octanoyl-ACP => dihydrolipoyl-H (M00882)
